ecModel_batch_improved (Yeast-Species-GEMs, ec_Schizosaccharomyces_pombe_GEM): Alanine, aspartate and glutamate metabolism
Organism: Schizosaccharomyces pombe
55 reactions and 25 genes.

1. adenylosuccinate lyase (AICAR) (No1)
   5'-phosphoribosyl-4-(N-succinocarboxamide)-5-aminoimidazole + 0.00015964 prot_O60105 → AICAR + fumarate  (cytoplasm)
   Genes: PUR8_SCHPO

2. adenylosuccinate lyase (reversible) (No1)
   AMP + fumarate + 0.00015964 prot_O60105 → adenylo-succinate  (cytoplasm)
   Genes: PUR8_SCHPO

3. adenylosuccinate lyase (No1)
   adenylo-succinate + 0.00015964 prot_O60105 → AMP + fumarate  (cytoplasm)
   Genes: PUR8_SCHPO

4. argininosuccinate lyase (reversible) (arm)
   fumarate + L-arginine → pmet_r_0207_REV  (cytoplasm)
   Genes: SYNC_SCHPO or ARLZ_SCHPO or ARLY_SCHPO

5. argininosuccinate lyase (reversible) (No1)
   0.0011614 prot_O94567 + pmet_r_0207_REV → (N(omega)-L-arginino)succinic acid  (cytoplasm)
   Genes: SYNC_SCHPO

6. argininosuccinate lyase (arm)
   (N(omega)-L-arginino)succinic acid → pmet_r_0207  (cytoplasm)
   Genes: SYNC_SCHPO or ARLZ_SCHPO or ARLY_SCHPO

7. argininosuccinate lyase (No1)
   pmet_r_0207 + 0.0011614 prot_O94567 → fumarate + L-arginine  (cytoplasm)
   Genes: SYNC_SCHPO

8. argininosuccinate lyase (No2)
   pmet_r_0207 + 1.1111e-07 prot_P50514 → fumarate + L-arginine  (cytoplasm)
   Genes: ARLZ_SCHPO

9. argininosuccinate lyase (No3)
   pmet_r_0207 + 1.1111e-07 prot_P40369 → fumarate + L-arginine  (cytoplasm)
   Genes: ARLY_SCHPO

10. argininosuccinate synthase (reversible) (No1)
   (N(omega)-L-arginino)succinic acid + AMP + diphosphate + H+ + 1.6101e-05 prot_O94354 → ATP + L-aspartate + L-citrulline  (cytoplasm)
   Genes: ASSY_SCHPO

11. adenylosuccinate synthase (No1)
   GTP + IMP + L-aspartate + 5.0505e-05 prot_Q02787 → adenylo-succinate + GDP + 2 H+ + phosphate  (cytoplasm)
   Genes: PURA_SCHPO

12. argininosuccinate synthase (No1)
   ATP + L-aspartate + L-citrulline + 1.6101e-05 prot_O94354 → (N(omega)-L-arginino)succinic acid + AMP + diphosphate + H+  (cytoplasm)
   Genes: ASSY_SCHPO

13. asparagine synthase (glutamine-hydrolysing) (No1)
   ATP + H2O + L-aspartate + L-glutamine + 0.0001634 prot_P78753 → AMP + diphosphate + H+ + L-asparagine + L-glutamate  (cytoplasm)
   Genes: ASNS_SCHPO

14. L-asparaginase (arm)
   H2O + L-asparagine → pmet_r_0679  (cytoplasm)
   Genes: ASPG3_SCHPO or ASPG2_SCHPO or ASPG2_SCHPO or ASPG3_SCHPO

15. L-asparaginase (No1)
   pmet_r_0679 + 8.7078e-05 prot_Q8NKC0 → ammonium + L-aspartate  (cytoplasm)
   Genes: ASPG3_SCHPO

16. aspartate carbamoyltransferase (arm)
   carbamoyl phosphate + L-aspartate → pmet_r_0214  (cytoplasm)
   Genes: PYR1_SCHPO or CARB_SCHPO

17. aspartate carbamoyltransferase (No1)
   pmet_r_0214 + 6.6613e-06 prot_Q09794 → H+ + N-carbamoyl-L-aspartate + phosphate  (cytoplasm)
   Genes: PYR1_SCHPO

18. aspartate carbamoyltransferase (No2)
   pmet_r_0214 + 3.8737e-05 prot_O94313 → H+ + N-carbamoyl-L-aspartate + phosphate  (cytoplasm)
   Genes: CARB_SCHPO

19. aspartate transaminase (arm)
   2-oxoglutarate + L-aspartate → pmet_r_0216  (cytoplasm)
   Genes: AATC_SCHPO or AATM_SCHPO

20. aspartate transaminase (No1)
   pmet_r_0216 + 8.6266e-07 prot_O42652 → L-glutamate + oxaloacetate  (cytoplasm)
   Genes: AATC_SCHPO

21. glutamate dehydrogenase (NAD) (No1)
   H2O + L-glutamate + NAD + 1.1574e-05 prot_Q9USN5 → 2-oxoglutarate + ammonium + H+ + NADH  (cytoplasm)
   Genes: GDH2_SCHPO

22. 4-aminobutyrate transaminase (No1)
   2-oxoglutarate + gamma-aminobutyrate + 1.8038e-05 prot_O13837 → L-glutamate + succinic semialdehyde  (cytoplasm)
   Genes: GABAT_SCHPO

23. glutamine synthetase (No1)
   ammonium + ATP + L-glutamate + 3.9124e-05 prot_Q09179 → ADP + H+ + L-glutamine + phosphate  (cytoplasm)
   Genes: GLNA_SCHPO

24. carbamoyl-phosphate synthase (glutamine-hydrolysing) (arm)
   2 ATP + bicarbonate + H2O + L-glutamine → pmet_r_0250  (cytoplasm)
   Genes: (PYR1_SCHPO and CARA_SCHPO) or (CARB_SCHPO and CARA_SCHPO)

25. carbamoyl-phosphate synthase (glutamine-hydrolysing) (No1)
   3.8737e-05 prot_Q09794 + pmet_r_0250 + 3.8737e-05 prot_O60060 → 2 ADP + carbamoyl phosphate + 2 H+ + L-glutamate + phosphate  (cytoplasm)
   Genes: PYR1_SCHPO and CARA_SCHPO

26. aspartate transaminase (reversible) (arm)
   L-glutamate + oxaloacetate → pmet_r_0216_REV  (cytoplasm)
   Genes: AATC_SCHPO or AATM_SCHPO

27. aspartate transaminase (reversible) (No1)
   4.8393e-07 prot_O42652 + pmet_r_0216_REV → 2-oxoglutarate + L-aspartate  (cytoplasm)
   Genes: AATC_SCHPO

28. glutamate dehydrogenase (NADP) (No1)
   2-oxoglutarate + ammonium + H+ + NADPH + 1.8884e-08 prot_P78804 → H2O + L-glutamate + NADP(+)  (cytoplasm)
   Genes: DHE4_SCHPO

29. succinate-semialdehyde dehydrogenase (NADP) (arm)
   H2O + NADP(+) + succinic semialdehyde → pmet_r_1023  (cytoplasm)
   Genes: SSDH1_SCHPO or SSDH2_SCHPO

30. succinate-semialdehyde dehydrogenase (NADP) (No1)
   pmet_r_1023 + 1.5783e-06 prot_Q9US47 → 2 H+ + NADPH + succinate  (cytoplasm)
   Genes: SSDH1_SCHPO

31. succinate-semialdehyde dehydrogenase (NADP) (No2)
   pmet_r_1023 + 1.5783e-06 prot_Q9UTM8 → 2 H+ + NADPH + succinate  (cytoplasm)
   Genes: SSDH2_SCHPO

32. glutamate synthase (NADH2) (No1)
   2-oxoglutarate + H+ + L-glutamine + NADH + 1.0365e-05 prot_Q9C102 → 2 L-glutamate + NAD  (cytoplasm)
   Genes: GLT1_SCHPO

33. L-erythro-4-hydroxyglutamate:2-oxoglutarate aminotransferase (No1)
   2-oxoglutarate + erythro-4-hydroxy-L-glutamic acid + 8.6266e-07 prot_O42652 → 4-hydroxy-2-oxoglutarate + L-glutamate  (cytoplasm)
   Genes: AATC_SCHPO

34. aspartate transaminase (reversible) (No2)
   4.8393e-07 prot_O94320 + pmet_r_0216_REV → 2-oxoglutarate + L-aspartate  (cytoplasm)
   Genes: AATM_SCHPO

35. carbamoyl-phosphate synthase (glutamine-hydrolysing) (No2)
   3.8737e-05 prot_O94313 + pmet_r_0250 + 3.8737e-05 prot_O60060 → 2 ADP + carbamoyl phosphate + 2 H+ + L-glutamate + phosphate  (cytoplasm)
   Genes: CARB_SCHPO and CARA_SCHPO

36. glutamine-fructose-6-phosphate transaminase (No1)
   D-fructose 6-phosphate + L-glutamine + 7.8247e-06 prot_Q09740 → alpha-D-glucosamine 6-phosphate + L-glutamate  (cytoplasm)
   Genes: GFA1_SCHPO

37. phosphoribosylpyrophosphate amidotransferase (No1)
   H2O + L-glutamine + PRPP + 0.0023148 prot_P41390 → 5-phosphoribosylamine + diphosphate + L-glutamate  (cytoplasm)
   Genes: PUR1_SCHPO

38. aspartate transaminase (No2)
   pmet_r_0216 + 8.6266e-07 prot_O94320 → L-glutamate + oxaloacetate  (cytoplasm)
   Genes: AATM_SCHPO

39. L-asparaginase (No2)
   pmet_r_0679 + 8.7078e-05 prot_Q9UTS7 → ammonium + L-aspartate  (cytoplasm)
   Genes: ASPG2_SCHPO

40. argininosuccinate lyase (reversible) (No2)
   1.1111e-07 prot_P50514 + pmet_r_0207_REV → (N(omega)-L-arginino)succinic acid  (cytoplasm)
   Genes: ARLZ_SCHPO

41. argininosuccinate lyase (reversible) (No3)
   1.1111e-07 prot_P40369 + pmet_r_0207_REV → (N(omega)-L-arginino)succinic acid  (cytoplasm)
   Genes: ARLY_SCHPO

42. 1-pyrroline-5-carboxylate dehydrogenase (No1)
   1-pyrroline-5-carboxylate [mitochondrion] + 2 H2O [mitochondrion] + NAD [mitochondrion] + 0.00018519 prot_O74766 [cytoplasm] → H+ [mitochondrion] + L-glutamate [mitochondrion] + NADH [mitochondrion]
   Genes: PUT2_SCHPO

43. aspartate transaminase (No1)
   L-glutamate [mitochondrion] + oxaloacetate [mitochondrion] + 4.8393e-07 prot_O94320 [cytoplasm] → 2-oxoglutarate [mitochondrion] + L-aspartate [mitochondrion]
   Genes: AATM_SCHPO

44. L-alanine transaminase (No1)
   2-oxoglutarate [mitochondrion] + L-alanine [mitochondrion] + 4.5612e-05 prot_Q10334 [cytoplasm] → L-glutamate [mitochondrion] + pyruvate [mitochondrion]
   Genes: ALAT_SCHPO

45. 1-pyrroline-5-carboxylate dehydrogenase (reversible) (No1)
   H+ [mitochondrion] + L-glutamate [mitochondrion] + NADH [mitochondrion] + 2.3148e-05 prot_O74766 [cytoplasm] → 1-pyrroline-5-carboxylate [mitochondrion] + 2 H2O [mitochondrion] + NAD [mitochondrion]
   Genes: PUT2_SCHPO

46. L-alanine transaminase (reversible) (No1)
   L-glutamate [mitochondrion] + pyruvate [mitochondrion] + 3.215e-05 prot_Q10334 [cytoplasm] → 2-oxoglutarate [mitochondrion] + L-alanine [mitochondrion]
   Genes: ALAT_SCHPO

47. L-erythro-4-hydroxyglutamate:2-oxoglutarate aminotransferase (No1)
   2-oxoglutarate [mitochondrion] + erythro-4-hydroxy-L-glutamic acid [mitochondrion] + 8.6266e-07 prot_O94320 [cytoplasm] → 4-hydroxy-2-oxoglutarate [mitochondrion] + L-glutamate [mitochondrion]
   Genes: AATM_SCHPO

48. aspartate transaminase (No1)
   2-oxoglutarate [peroxisome] + L-aspartate [peroxisome] + 8.6266e-07 prot_O42652 [cytoplasm] → L-glutamate [peroxisome] + oxaloacetate [peroxisome]
   Genes: AATC_SCHPO

49. tyrosine transaminase (No1)
   3-(4-hydroxyphenyl)pyruvate [peroxisome] + L-glutamate [peroxisome] + 1.9841e-05 prot_O42652 [cytoplasm] → 2-oxoglutarate [peroxisome] + L-tyrosine [peroxisome]
   Genes: AATC_SCHPO

50. L-erythro-4-hydroxyglutamate:2-oxoglutarate aminotransferase (No1)
   2-oxoglutarate [peroxisome] + erythro-4-hydroxy-L-glutamic acid [peroxisome] + 8.6266e-07 prot_O42652 [cytoplasm] → 4-hydroxy-2-oxoglutarate [peroxisome] + L-glutamate [peroxisome]
   Genes: AATC_SCHPO

51. aspartate transaminase (reversible) (No1)
   L-glutamate [peroxisome] + oxaloacetate [peroxisome] + 4.8393e-07 prot_O42652 [cytoplasm] → 2-oxoglutarate [peroxisome] + L-aspartate [peroxisome]
   Genes: AATC_SCHPO

52. L-1-pyrroline-3-hydroxy-5-carboxylate dehydrogenase (No1)
   1-pyrroline-3-hydroxy-5-carboxylic acid [mitochondrion] + 2 H2O [mitochondrion] + NAD [mitochondrion] + 2.3148e-05 prot_O74766 [cytoplasm] → erythro-4-hydroxy-L-glutamic acid [mitochondrion] + H+ [mitochondrion] + NADH [mitochondrion]
   Genes: PUT2_SCHPO

53. L-1-pyrroline-3-hydroxy-5-carboxylate dehydrogenase (reversible) (No1)
   erythro-4-hydroxy-L-glutamic acid [mitochondrion] + H+ [mitochondrion] + NADH [mitochondrion] + 2.3148e-05 prot_O74766 [cytoplasm] → 1-pyrroline-3-hydroxy-5-carboxylic acid [mitochondrion] + 2 H2O [mitochondrion] + NAD [mitochondrion]
   Genes: PUT2_SCHPO

54. L-4-hydroxyglutamate semialdehyde dehydrogenase (reversible) (No1)
   erythro-4-hydroxy-L-glutamic acid [mitochondrion] + 2 H+ [mitochondrion] + NADH [mitochondrion] + 2.3148e-05 prot_O74766 [cytoplasm] → H2O [mitochondrion] + L-4-hydroxyglutamic semialdehyde [mitochondrion] + NAD [mitochondrion]
   Genes: PUT2_SCHPO

55. L-4-hydroxyglutamate semialdehyde dehydrogenase (No1)
   H2O [mitochondrion] + L-4-hydroxyglutamic semialdehyde [mitochondrion] + NAD [mitochondrion] + 2.3148e-05 prot_O74766 [cytoplasm] → erythro-4-hydroxy-L-glutamic acid [mitochondrion] + 2 H+ [mitochondrion] + NADH [mitochondrion]
   Genes: PUT2_SCHPO